One subsystem of EMBL GEMs Robiginitomaculum antarcticum DSM 21748, a genome-scale metabolic model of Robiginitomaculum antarcticum DSM 21748: 4 reactions and 5 genes.
The model file names no subsystems; reactions are grouped by the subsystem or pathway that their identifiers have in BiGG, VMH, KEGG or MetaCyc, so a group may be only a fragment of its pathway.

1. Methylglyoxal synthase, EC 4.2.3.3
   Dihydroxyacetone phosphate → Methylglyoxal + Phosphate  (cytosol)
   Genes: none (spontaneous)

2. Aldose reductase (methylglyoxal), EC 1.1.1.-
   H+ + Methylglyoxal + NADPH → Acetol + NADP+  (cytosol)
   Genes: WP_017932613.1 or WP_026147877.1

3. Lactoylglutathione lyase, EC 4.4.1.5
   Reduced glutathione + Methylglyoxal → (R)-S-Lactoylglutathione  (cytosol)
   Genes: WP_017930871.1

4. Hydroxyacylglutathione hydrolase, EC 3.1.2.6
   H2O + (R)-S-Lactoylglutathione → Reduced glutathione + H+ + D-Lactate  (cytosol)
   Genes: WP_017930277.1 or WP_017931279.1

Genes: WP_017932613.1, WP_026147877.1, WP_017930277.1, WP_017931279.1, WP_017930871.1

Subsystem: Methylglyoxal Metabolism